One subsystem of Leuconostoc mesenteroides subsp. suionicum strain LT-38 (Tjmoutinho/Lactobacillus), a genome-scale metabolic model of Leuconostoc suionicum: 7 reactions and 9 genes.
The model file names no subsystems; reactions are grouped by the subsystem or pathway that their identifiers have in BiGG, VMH, KEGG or MetaCyc, so a group may be only a fragment of its pathway.

- ATP + Thiamin ⇌ AMP + TPP + H+ in the cytosol. ATP:thiamine diphosphotransferase (EC 2.7.6.2), encoded by 1511761_._4_._peg_._1697.
- ATP + H+ + Thiamine phosphate ⇌ ADP + TPP in the cytosol. ATP:thiamin-phosphate phosphotransferase (EC 2.7.4.16), encoded by 1511761_._4_._peg_._1578.
- H2O + Thiamin → H+ + Toxopyrimidine + 4-Methyl-5--2-hydroxyethyl-thiazole in the cytosol. Thiamin hydrolase (EC 3.5.99.2), encoded by 1511761_._4_._peg_._1742 or 1511761_._4_._peg_._577.
- ATP + Toxopyrimidine ⇌ ADP + H+ + 4-Amino-5-phosphomethyl-2-methylpyrimidine in the cytosol. ATP:4-amino-5-hydroxymethyl-2-methylpyrimidine 5-phosphotransferase (EC 2.7.1.49), encoded by 1511761_._4_._peg_._371 or 1511761_._4_._peg_._703.
- ATP + H+ + 4-Amino-5-phosphomethyl-2-methylpyrimidine ⇌ ADP + 4-Amino-2-methyl-5-diphosphomethylpyrimidine in the cytosol. ATP:4-amino-2-methyl-5-phosphomethylpyrimidine phosphotransferase (EC 2.7.4.7), encoded by 1511761_._4_._peg_._371 or 1511761_._4_._peg_._703.
- 4-Methyl-5--2-phosphoethyl-thiazole + 4-Amino-2-methyl-5-diphosphomethylpyrimidine ⇌ PPi + Thiamine phosphate in the cytosol. 2-methyl-4-amino-5-hydroxymethylpyrimidine-diphosphate:4-methyl-5-(2-phosphoethyl)-thiazole 2-methyl-4-aminopyridine-5-methenyltransferase (EC 2.5.1.3), encoded by 1511761_._4_._peg_._704.
- ATP + 4-Methyl-5--2-hydroxyethyl-thiazole ⇌ ADP + H+ + 4-Methyl-5--2-phosphoethyl-thiazole in the cytosol. ATP:4-methyl-5-(2-hydroxyethyl)-thiazole 2-phosphotransferase (EC 2.7.1.50), encoded by 1511761_._4_._peg_._1154 or 1511761_._4_._peg_._702.

Genes: 1511761_._4_._peg_._704, 1511761_._4_._peg_._371, 1511761_._4_._peg_._703, 1511761_._4_._peg_._1697, 1511761_._4_._peg_._1742, 1511761_._4_._peg_._577, 1511761_._4_._peg_._1154, 1511761_._4_._peg_._702, 1511761_._4_._peg_._1578

Subsystem: Thiamine metabolism